A KEGG organism pathway
Organism: Acidisarcina polymorpha (Prokaryotes > Bacteria > Acidobacteriota > Acidisarcina)
Genes are placed on KEGG's reference pathway by orthology. The organism may not use every step.

Interactions and regulation (reference wiring, genes placed by orthology)
- ACPOL_5148 [MMAB] activates Cob(II)alamin by binding.
- Cobamide coenzyme binds ACPOL_5573 [MMAA].

Genes
- ACPOL_5148: ATP:Cob(I)alamin adenosyltransferase [K00798; EC 2.5.1.17]
- ACPOL_5573: putative periplasmic protein kinase ArgK and related GTPases of G3E family [K07588; EC 3.6.5.-]
- ACPOL_1907: 5-methyltetrahydrofolate--homocysteine methyltransferase [K00548; EC 2.1.1.13]
- ACPOL_1908: 5-methyltetrahydrofolate--homocysteine methyltransferase [K00548; EC 2.1.1.13]

This pathway is Cobalamin transport and metabolism - Acidisarcina polymorpha.
KEGG pathway abas04980
Class: Organismal Systems > Digestive system
